Organism: Oropetium thomaeum
Source: MapMan bin assignment (PLAZA 5.0)

Genes assigned to this bin (1):
- Ot_Chr1_gn30964

MapMan bin: Cellular respiration > oxidative phosphorylation > NADH dehydrogenase complex > non-core modules > alpha subcomplex > component NDUFA12
Identifier: 2.4.1.4.1.9
Parent bin: Cellular respiration > oxidative phosphorylation > NADH dehydrogenase complex > non-core modules > alpha subcomplex
